S-adenosylmethioninamine biosynthesis in Tyrannus savana

Class: Amine and polyamine biosynthesis. Proteins placed by automatic annotation (unreviewed entries).

Sub-pathway: S-adenosylmethioninamine from S-adenosyl-L-methionine
Step 1 of 1: adenosylmethionine decarboxylase (EC 4.1.1.50). Genes: Amd1 (TYRSAV_R12469, A0A7L0XMW9)
  S-adenosyl-L-methionine + H(+) = S-adenosyl 3-(methylsulfanyl)propylamine + CO2 [RHEA:15981]
